Fructose and mannose metabolism - Candidatus Protofrankia datiscae
KEGG pathway fsy00051
Organism: Candidatus Protofrankia datiscae (Prokaryotes > Bacteria > Actinomycetota > Protofrankia)
Derived from the reference map by orthology, which does not show that the pathway is active here.
Class: Metabolism > Carbohydrate metabolism

GDP-Man biosynthesis, Fru-6P => GDP-Man (module M01000, complete in this genome):
1) D-Fructose 6-phosphate <=> D-Mannose 6-phosphate. D-Mannose 6-phosphate <=> D-Fructose 6-phosphate (R00772, EC 5.3.1.8). Catalysed by mannose-6-phosphate isomerase: FsymDg_1088.
2) D-Mannose 6-phosphate <=> D-Mannose 1-phosphate (R01818, EC 5.4.2.8). Catalysed by phosphomannomutase: FsymDg_1009, FsymDg_1091; mannose-1-phosphate guanylyltransferase / phosphomannomutase: FsymDg_2174.
3) D-Mannose 1-phosphate => GDP-mannose. GTP + D-Mannose 1-phosphate <=> Diphosphate + GDP-mannose (R00885, EC 2.7.7.13). Catalysed by mannose-1-phosphate guanylyltransferase: FsymDg_1074; mannose-1-phosphate guanylyltransferase / phosphomannomutase: FsymDg_2174.

Further reactions:
- D-Fructose 6-phosphate => D-Fructose 1,6-bisphosphate. ATP + D-Fructose 6-phosphate <=> ADP + D-Fructose 1,6-bisphosphate (R00756, EC 2.7.1.11). Catalysed by 6-phosphofructokinase 1: FsymDg_4192; ATP-dependent phosphofructokinase / diphosphate-dependent phosphofructokinase: FsymDg_3146.
- D-Fructose 1,6-bisphosphate => D-Fructose 6-phosphate. D-Fructose 1,6-bisphosphate + H2O <=> D-Fructose 6-phosphate + Orthophosphate (R00762, EC 3.1.3.11). Catalysed by fructose-1,6-bisphosphatase II: FsymDg_0803.
- D-Fructose 6-phosphate <=> D-Fructose 1,6-bisphosphate. Diphosphate + D-Fructose 6-phosphate <=> Orthophosphate + D-Fructose 1,6-bisphosphate (R00764, EC 2.7.1.90). Catalysed by ATP-dependent phosphofructokinase / diphosphate-dependent phosphofructokinase: FsymDg_3146.
- D-Fructose 1,6-bisphosphate <=> D-Glyceraldehyde 3-phosphate. D-Fructose 1,6-bisphosphate <=> Glycerone phosphate + D-Glyceraldehyde 3-phosphate (R01068, EC 4.1.2.13). Catalysed by fructose-bisphosphate aldolase, class II: FsymDg_0609.
- D-Glyceraldehyde 3-phosphate <=> Glycerone phosphate (R01015, EC 5.3.1.1). Catalysed by triosephosphate isomerase (TIM): FsymDg_1699.
- D-Fructose 1-phosphate <=> Glycerone phosphate + D-Glyceraldehyde (R02568, EC 4.1.2.13). Catalysed by fructose-bisphosphate aldolase, class II: FsymDg_0609.
- 1,4-beta-D-Mannan => D-Mannose. 1,4-beta-D-Mannan + (n-1) H2O <=> n D-Mannose (R01332, EC 3.2.1.78). Catalysed by mannan endo-1,4-beta-mannosidase: FsymDg_2977.
- D-Allose 6-phosphate <=> D-Allulose 6-phosphate (R09030, EC 5.3.1.6). Catalysed by ribose 5-phosphate isomerase B: FsymDg_1500, FsymDg_1902.
- Mannitol <=> D-Fructose. Mannitol + NAD+ <=> D-Fructose + NADH + H+ (R00868, EC 1.1.1.67). Catalysed by mannitol 2-dehydrogenase: FsymDg_1473.

Modules complete in this genome:
- GDP-Man biosynthesis, Fru-6P => GDP-Man (M01000)
